Organism: Carica papaya
Source: MapMan bin assignment (PLAZA 5.0)

Genes assigned to this bin (1):
- Cpa.g.sc36.27

MapMan bin: RNA processing > RNA surveillance > mRNA deadenylation-dependent decay > exoribonuclease (SOV)
Identifier: 16.4.2.7
Parent bin: RNA processing > RNA surveillance > mRNA deadenylation-dependent decay
